A KEGG organism pathway
Organism: Lichenicola cladoniae (Prokaryotes > Bacteria > Alphaproteobacteria > Lichenicola)
Genes are placed on KEGG's reference pathway by orthology. The organism may not use every step.

Reactions
di-trans,poly-cis-Undecaprenyl diphosphate => di-trans,poly-cis-Undecaprenyl phosphate. di-trans,poly-cis-Undecaprenyl diphosphate + H2O <=> di-trans,poly-cis-Undecaprenyl phosphate + Orthophosphate (R05627, EC 3.6.1.27). Catalysed by undecaprenyl-diphosphatase: HN018_10750.

Name of this pathway: Teichoic acid biosynthesis - Lichenicola cladoniae
KEGG pathway lck00552
Class: Metabolism > Glycan biosynthesis and metabolism
